L-histidine biosynthesis in Tateyamaria omphalii

Class: Amino-acid biosynthesis. Proteins placed by automatic annotation (unreviewed entries).

Sub-pathway: L-histidine from 5-phospho-alpha-D-ribose 1-diphosphate
Step 1 of 9: ATP phosphoribosyltransferase (EC 2.4.2.17). Genes: BWR18_12700 (A0A1P8MWF7)
  1-(5-phospho-beta-D-ribosyl)-ATP + diphosphate = 5-phospho-alpha-D-ribose 1-diphosphate + ATP [RHEA:18473]
Step 2 of 9: phosphoribosyl-ATP diphosphatase (EC 3.6.1.31). Genes: hisE (BWR18_09365, A0A1P8MUX7)
  1-(5-phospho-beta-D-ribosyl)-ATP + H2O = 1-(5-phospho-beta-D-ribosyl)-5'-AMP + diphosphate + H(+) [RHEA:22828]
Step 3 of 9: phosphoribosyl-AMP cyclohydrolase (EC 3.5.4.19); phosphoribosyl-ATP diphosphatase (EC 3.6.1.31). Genes: hisI (BWR18_07975, A0A1P8N0G2)
  1-(5-phospho-beta-D-ribosyl)-5'-AMP + H2O = 1-(5-phospho-beta-D-ribosyl)-5-[(5-phospho-beta-D-ribosylamino)methylideneamino]imidazole-4-carboxamide [RHEA:20049]
  1-(5-phospho-beta-D-ribosyl)-ATP + H2O = 1-(5-phospho-beta-D-ribosyl)-5'-AMP + diphosphate + H(+) [RHEA:22828]
Step 4 of 9: 1-(5-phosphoribosyl)-5-[(5-phosphoribosylamino)methylideneamino]imidazole-4-carboxamide isomerase (EC 5.3.1.16). Genes: hisA (BWR18_09385, A0A1P8N0M2)
  1-(5-phospho-beta-D-ribosyl)-5-[(5-phospho-beta-D-ribosylamino)methylideneamino]imidazole-4-carboxamide = 5-[(5-phospho-1-deoxy-D-ribulos-1-ylimino)methylamino]-1-(5-phospho-beta-D-ribosyl)imidazole-4-carboxamide [RHEA:15469]
Step 5 of 9: imidazole glycerol-phosphate synthase (EC 4.3.2.10). Genes: hisF (BWR18_09370, A0A1P8MUU7)
  5-[(5-phospho-1-deoxy-D-ribulos-1-ylimino)methylamino]-1-(5-phospho-beta-D-ribosyl)imidazole-4-carboxamide + L-glutamine = D-erythro-1-(imidazol-4-yl)glycerol 3-phosphate + 5-amino-1-(5-phospho-beta-D-ribosyl)imidazole-4-carboxamide + L-glutamate + H(+) [RHEA:24793]
Step 5 of 9: imidazole glycerol-phosphate synthase (EC 4.3.2.10); glutaminase (EC 3.5.1.2). Genes: hisH (BWR18_09360, A0A1P8MUY1)
  5-[(5-phospho-1-deoxy-D-ribulos-1-ylimino)methylamino]-1-(5-phospho-beta-D-ribosyl)imidazole-4-carboxamide + L-glutamine = D-erythro-1-(imidazol-4-yl)glycerol 3-phosphate + 5-amino-1-(5-phospho-beta-D-ribosyl)imidazole-4-carboxamide + L-glutamate + H(+) [RHEA:24793]
  L-glutamine + H2O = L-glutamate + NH4(+) [RHEA:15889]
Step 6 of 9: imidazoleglycerol-phosphate dehydratase (EC 4.2.1.19). Genes: hisB (BWR18_09355, A0A1P8MV38)
  D-erythro-1-(imidazol-4-yl)glycerol 3-phosphate = 3-(imidazol-4-yl)-2-oxopropyl phosphate + H2O [RHEA:11040]
Step 7 of 9: histidinol-phosphate transaminase (EC 2.6.1.9). Genes: hisC (BWR18_11695, A0A1P8MW70)
  L-histidinol phosphate + 2-oxoglutarate = 3-(imidazol-4-yl)-2-oxopropyl phosphate + L-glutamate [RHEA:23744]
Step 9 of 9: histidinol dehydrogenase (EC 1.1.1.23). Genes: hisD (BWR18_00345, A0A1P8MQK2)
  L-histidinol + 2 NAD(+) + H2O = L-histidine + 2 NADH + 3 H(+) [RHEA:20641]
